Pathway: Sulfur metabolism - Mycolicibacter sinensis
KEGG pathway mjd00920
Organism: Mycolicibacter sinensis (Prokaryotes > Bacteria > Actinomycetota > Mycolicibacter)
Derived from the reference map by orthology, which does not show that the pathway is active here.
Class: Metabolism > Energy metabolism

Sulfur is an essential element for life and the metabolism of organic sulfur compounds plays an important role in the global sulfur cycle. Sulfur occurs in various oxidation states ranging from +6 in sulfate to -2 in sulfide (H2S). Sulfate reduction can occur in both an energy consuming assimilatory pathway and an energy producing dissimilatory pathway. The assimilatory pathway, which is found in a wide range of organisms, produces reduced sulfur compounds for the biosynthesis of S-containing amino acids and does not lead to direct excretion of sulfide. In the dissimilatory pathway, which is restricted to obligatory anaerobic bacterial and archaeal lineages, sulfate (or sulfur) is the terminal electron acceptor of the respiratory chain producing large quantities of inorganic sulfide. Both pathways start from the activation of sulfate by reaction with ATP to form adenylyl sulfate (APS). In the assimilatory pathway APS is converted to 3'-phosphoadenylyl sulfate (PAPS) and then reduced to sulfite, and sulfite is further reduced to sulfide by the assimilatory sulfite reductase. In the dissimilatory pathway APS is directly reduced to sulfite, and sulfite is further reduced to sulfide by the dissimilatory sulfite reductase. The capacity for oxidation of sulfur is quite widespread among bacteria and archaea, comprising phototrophs and chemolithoautotrophs. The SOX (sulfur-oxidation) system is a well-known sulfur oxidation pathway and is found in both photosynthetic and non-photosynthetic sulfur-oxidizing bacteria. Green sulfur bacteria and purple sulfur bacteria carry out anoxygenic photosynthesis with reduced sulfur compounds such as sulfide and elemental sulfur, as well as thiosulfate (in some species with the SOX system), as the electron donor for photoautotrophic growth. In some chemolithoautotrophic sulfur oxidizers (such as Thiobacillus denitrificans), it has been suggested that dissimilatory sulfur reduction enzymes operate in the reverse direction, forming a sulfur oxidation pathway from sulfite to APS and then to sulfate.

Assimilatory sulfate reduction, sulfate => H2S (module M00176, complete in this genome):
1) Sulfate <=> Adenylyl sulfate. ATP + Sulfate <=> Diphosphate + Adenylyl sulfate (R00529, EC 2.7.7.4). Catalysed by bifunctional enzyme CysN/CysC: cysN (JDM601_1280); sulfate adenylyltransferase subunit 2: cysD (JDM601_1279).
2) Adenylyl sulfate => 3'-Phosphoadenylyl sulfate. ATP + Adenylyl sulfate <=> ADP + 3'-Phosphoadenylyl sulfate (R00509, EC 2.7.1.25). Catalysed by bifunctional enzyme CysN/CysC: cysN.
3) 3'-Phosphoadenylyl sulfate => Sulfite. Thioredoxin + 3'-Phosphoadenylyl sulfate <=> Thioredoxin disulfide + Sulfite + Adenosine 3',5'-bisphosphate (R02021, EC 1.8.4.8). Catalysed by phosphoadenosine phosphosulfate reductase: cysH (JDM601_1518).
4) Sulfite <=> Hydrogen sulfide. Hydrogen sulfide + 6 Oxidized ferredoxin + 3 H2O <=> Sulfite + 6 Reduced ferredoxin + 6 H+ (R00859, EC 1.8.7.1). Catalysed by sulfite reductase (ferredoxin): nirA_2 (JDM601_1519).

Cysteine biosynthesis, serine => cysteine (module M00021, complete in this genome):
1) L-Serine => O-Acetyl-L-serine. L-Serine + Acetyl-CoA <=> O-Acetyl-L-serine + CoA (R00586, EC 2.3.1.30). Catalysed by serine O-acetyltransferase: cysE (JDM601_1668).
2) O-Acetyl-L-serine + Hydrogen sulfide => L-Cysteine. O-Acetyl-L-serine + Hydrogen sulfide <=> L-Cysteine + Acetate (R00897, EC 2.5.1.47). Catalysed by cysteine synthase: cysK1 (JDM601_1669), cysK (JDM601_3963).

Further reactions:
- Thiosulfate => Tetrathionate. 2 Thiosulfate + Decylubiquinone <=> Tetrathionate + Decylubiquinol (R07177, EC 1.8.5.2). Catalysed by thiosulfate dehydrogenase (quinone): JDM601_0259.
- 3'-Phosphoadenylyl sulfate => Adenylyl sulfate. 3'-Phosphoadenylyl sulfate + H2O <=> Adenylyl sulfate + Orthophosphate (R00508, EC 3.1.3.7). Catalysed by 3'(2'), 5'-bisphosphate nucleotidase: cysQ_1 (JDM601_1281), cysQ (JDM601_1771); bifunctional oligoribonuclease and PAP phosphatase NrnA: JDM601_2561.
- O-Succinyl-L-homoserine + Hydrogen sulfide => Succinate + L-Homocysteine. O-Succinyl-L-homoserine + Hydrogen sulfide <=> L-Homocysteine + Succinate (R01288, EC 2.5.1.48, 2.5.1.-). Catalysed by cystathionine gamma-synthase: metB (JDM601_1025); O-succinylhomoserine sulfhydrylase: metZ (JDM601_0369).
- Methanethiol => Dimethyl sulfide. S-Adenosyl-L-methionine + Methanethiol <=> S-Adenosyl-L-homocysteine + Dimethyl sulfide (R11546, EC 2.1.1.334). Catalysed by methanethiol S-methyltransferase: JDM601_1602.
- Thiosulfate => Sulfite. Thiosulfate + Cyanide ion <=> Sulfite + Thiocyanate (R01931, EC 2.8.1.1). Catalysed by thiosulfate/3-mercaptopyruvate sulfurtransferase: JDM601_1560, cysA2 (JDM601_3043), cysA2 (JDM601_3545).
- L-Homoserine => O-Succinyl-L-homoserine. Succinyl-CoA + L-Homoserine <=> CoA + O-Succinyl-L-homoserine (R01777, EC 2.3.1.46). Catalysed by homoserine O-acetyltransferase/O-succinyltransferase: metX (JDM601_3190).

Other genes on the map:
- subI (JDM601_1512): sulfate-binding lipoprotein SubI [K23163]
- cysT (JDM601_1513): sulfate-transport integral membrane protein ABC transporter CysT [K02046]
- cysW (JDM601_1514): sulfate-transport integral membrane protein ABC transporter CysW [K02047]
- cysA1 (JDM601_1515): sulfate-transport ATP-binding protein ABC transporter CysA1 [K02045; EC 7.3.2.3]
- JDM601_2323: ABC transporter substrate-binding protein [K15553]
- JDM601_2322: ABC transporter permease protein [K15554]
- JDM601_2321: conserved hypothetical protein [K15555; EC 7.6.2.14]

Modules complete in this genome:
- Cysteine biosynthesis, serine => cysteine (M00021)
- Assimilatory sulfate reduction, sulfate => H2S (M00176)
